Protein neddylation in Ceratocystis platani

Class: Protein modification. Proteins placed by automatic annotation (unreviewed entries).

Other members. Genes: uba3 (CFO_g160, A0A0F8B8Z6)
